Ubiquinone biosynthesis in Steinernema glaseri

Class: Cofactor biosynthesis. Proteins placed by automatic annotation (unreviewed entries).

Member: 2-methoxy-6-polyprenyl-1,4-benzoquinol methylase (EC 2.1.1.201). Genes: A0A1I7Y308, A0A1I7YHX6, A0A1I8AWJ0
  a 2-methoxy-6-(all-trans-polyprenyl)benzene-1,4-diol + S-adenosyl-L-methionine = a 5-methoxy-2-methyl-3-(all-trans-polyprenyl)benzene-1,4-diol + S-adenosyl-L-homocysteine + H(+) [RHEA:28286]
Member: 3-demethylubiquinol 3-O-methyltransferase (EC 2.1.1.64); polyprenyldihydroxybenzoate methyltransferase (EC 2.1.1.114). Genes: A0A1I7YZE7
  a 3-demethylubiquinol + S-adenosyl-L-methionine = a ubiquinol + S-adenosyl-L-homocysteine + H(+) [RHEA:44380]
  a 3-demethylubiquinone + S-adenosyl-L-methionine = a ubiquinone + S-adenosyl-L-homocysteine [RHEA:81215]
  a 3,4-dihydroxy-5-(all-trans-polyprenyl)benzoate + S-adenosyl-L-methionine = a 4-hydroxy-3-methoxy-5-(all-trans-polyprenyl)benzoate + S-adenosyl-L-homocysteine + H(+) [RHEA:44452]
Member: 4-hydroxybenzoate polyprenyltransferase (EC 2.5.1.39). Genes: A0A1I7YHI8
  an all-trans-polyprenyl diphosphate + 4-hydroxybenzoate = a 4-hydroxy-3-(all-trans-polyprenyl)benzoate + diphosphate [RHEA:44504]
Member: 3-demethoxyubiquinol 3-hydroxylase (EC 1.14.99.60). Genes: A0A1I7YCR2
  a 5-methoxy-2-methyl-3-(all-trans-polyprenyl)benzene-1,4-diol + AH2 + O2 = a 3-demethylubiquinol + A + H2O [RHEA:50908]
Member: 4-hydroxy-3-methoxy-5-polyprenylbenzoate decarboxylase (EC 4.1.1.130). Genes: A0A1I7ZN58
  a 4-hydroxy-3-methoxy-5-(all-trans-polyprenyl)benzoate + H(+) = a 2-methoxy-6-(all-trans-polyprenyl)phenol + CO2 [RHEA:81179]
